NAD(+) biosynthesis in Blastococcus xanthinilyticus

Class: Cofactor biosynthesis. Proteins placed by automatic annotation (unreviewed entries).

Sub-pathway: iminoaspartate from L-aspartate (oxidase route)
Step 1 of 1: L-aspartate oxidase (EC 1.4.3.16). Genes: BD833_106239 (A0A5S5CV44)
  L-aspartate + O2 = iminosuccinate + H2O2 [RHEA:25876]

Sub-pathway: nicotinate D-ribonucleotide from nicotinate
Step 1 of 1: nicotinate phosphoribosyltransferase (EC 6.3.4.21). Genes: BD833_11862 (A0A5S5CMY2)
  5-phospho-alpha-D-ribose 1-diphosphate + nicotinate + ATP + H2O = nicotinate beta-D-ribonucleotide + ADP + phosphate + diphosphate [RHEA:36163]

Sub-pathway: quinolinate from L-kynurenine
Step 2 of 3: kynureninase (EC 3.7.1.3). Genes: BD833_10371 (A0A5S5CZE4)
  3-hydroxy-L-kynurenine + H2O = 3-hydroxyanthranilate + L-alanine + H(+) [RHEA:25143]
  L-kynurenine + H2O = anthranilate + L-alanine + H(+) [RHEA:16813]

Sub-pathway: quinolinate from iminoaspartate
Step 1 of 1: quinolinate synthase (EC 2.5.1.72). Genes: nadA (BD833_106238, A0A5S5CXU5)
  iminosuccinate + dihydroxyacetone phosphate = quinolinate + phosphate + 2 H2O + H(+) [RHEA:25888]

Sub-pathway: nicotinate D-ribonucleotide from quinolinate
Step 1 of 1: nicotinate-nucleotide diphosphorylase (carboxylating) (EC 2.4.2.19). Genes: BD833_106240 (A0A5S5CXC3)
  nicotinate beta-D-ribonucleotide + CO2 + diphosphate = quinolinate + 5-phospho-alpha-D-ribose 1-diphosphate + 2 H(+) [RHEA:12733]

Sub-pathway: deamido-NAD(+) from nicotinate D-ribonucleotide
Step 1 of 1: nicotinate-nucleotide adenylyltransferase (EC 2.7.7.18). Genes: nadD (BD833_106127, A0A5S5CX09)
  nicotinate beta-D-ribonucleotide + ATP + H(+) = deamido-NAD(+) + diphosphate [RHEA:22860]

Sub-pathway: NAD(+) from deamido-NAD(+) (L-Gln route)
Step 1 of 1: NAD(+) synthase (glutamine-hydrolyzing) (EC 6.3.5.1). Genes: nadE (BD833_104173, A0A5S5D1F6)
  deamido-NAD(+) + L-glutamine + ATP + H2O = L-glutamate + AMP + diphosphate + NAD(+) + H(+) [RHEA:24384]
